Organism: Oryza sativa Kitaake
Source: MapMan bin assignment (PLAZA 5.0)

Genes assigned to this bin (3):
- OsKitaake01g140800
- OsKitaake05g130700
- OsKitaake06g279700

MapMan bin: Lipid metabolism > glycerolipid biosynthesis > phosphatidylethanolamine > lyso-phosphatidylethanolamine acyltransferase (LPEAT)
Identifier: 5.2.4.4
Parent bin: Lipid metabolism > glycerolipid biosynthesis > phosphatidylethanolamine
